# Photosynthesis > photophosphorylation > chlororespiration > NADH dehydrogenase-like (NDH) complex > assembly and maintenance > assembly factor (CRR3)

Organism: Zea mays
Source: MapMan bin assignment (MapMan store resource 537)

Genes assigned to this bin (1):
- LOC100275885 (putative NAD(P)H dehydrogenase subunit CRR3 chloroplastic)

Identifier: 1.1.8.1.6.4
Parent bin: Photosynthesis > photophosphorylation > chlororespiration > NADH dehydrogenase-like (NDH) complex > assembly and maintenance
